L-valine biosynthesis in Enhydrobacter aerosaccus

Class: Amino-acid biosynthesis. Proteins placed by automatic annotation (unreviewed entries).

Sub-pathway: L-valine from pyruvate
Step 1 of 4: acetolactate synthase (EC 2.2.1.6). Genes: SAMN02745126_05388 (A0A1T4SZM4), SAMN02745126_05389 (A0A1T4SZZ0)
  2 pyruvate + H(+) = (2S)-2-acetolactate + CO2 [RHEA:25249]
Step 2 of 4: ketol-acid reductoisomerase (NADP(+)) (EC 1.1.1.86); ketol-acid reductoisomerase [NAD(P)(+)] (EC 1.1.1.383). Genes: ilvC (SAMN02745126_05391, A0A1T4SZP6)
  (2R)-2,3-dihydroxy-3-methylbutanoate + NADP(+) = (2S)-2-acetolactate + NADPH + H(+) [RHEA:22068]
  (2R,3R)-2,3-dihydroxy-3-methylpentanoate + NADP(+) = (S)-2-ethyl-2-hydroxy-3-oxobutanoate + NADPH + H(+) [RHEA:13493]
Step 3 of 4: dihydroxy-acid dehydratase (EC 4.2.1.9). Genes: ilvD (SAMN02745126_01343, A0A1T4L4H7), ilvD (SAMN02745126_05889, A0A1T4T9J1)
  (2R)-2,3-dihydroxy-3-methylbutanoate = 3-methyl-2-oxobutanoate + H2O [RHEA:24809]
  (2R,3R)-2,3-dihydroxy-3-methylpentanoate = (S)-3-methyl-2-oxopentanoate + H2O [RHEA:27694]
Step 3 of 4: dihydroxy-acid dehydratase (EC 4.2.1.9). Genes: ilvD (SAMN02745126_05568, A0A1T4T3L4)
  (2R,3R)-2,3-dihydroxy-3-methylpentanoate = (S)-3-methyl-2-oxopentanoate + H2O [RHEA:27694]
  (2R)-2,3-dihydroxy-3-methylbutanoate = 3-methyl-2-oxobutanoate + H2O [RHEA:24809]
Step 4 of 4: branched-chain-amino-acid transaminase (EC 2.6.1.42). Genes: ilvE (SAMN02745126_02675, A0A1T4P8Y4)
  L-valine + 2-oxoglutarate = 3-methyl-2-oxobutanoate + L-glutamate [RHEA:24813]
  L-leucine + 2-oxoglutarate = 4-methyl-2-oxopentanoate + L-glutamate [RHEA:18321]
  L-isoleucine + 2-oxoglutarate = (S)-3-methyl-2-oxopentanoate + L-glutamate [RHEA:24801]
